Fatty acid degradation - Desulfofundulus kuznetsovii
KEGG pathway dku00071
Organism: Desulfofundulus kuznetsovii (Prokaryotes > Bacteria > Clostridia > Desulfofundulus)
The steps and any description are KEGG's general ones. This genome's genes are matched to them by orthology.
Class: Metabolism > Lipid metabolism

[Reactions]
  (S)-3-Hydroxyhexadecanoyl-CoA <=> 3-Oxopalmitoyl-CoA. (S)-3-Hydroxyhexadecanoyl-CoA + NAD+ <=> 3-Oxopalmitoyl-CoA + NADH + H+ (R04737, EC 1.1.1.35). Catalysed by 3-hydroxyacyl-CoA dehydrogenase: Desku_0255.
  3-Oxopalmitoyl-CoA <=> Tetradecanoyl-CoA + Acetyl-CoA. Tetradecanoyl-CoA + Acetyl-CoA <=> CoA + 3-Oxopalmitoyl-CoA (R03991, EC 2.3.1.16). Catalysed by acetyl-CoA acyltransferase: Desku_0254, Desku_0331.
  (S)-3-Hydroxytetradecanoyl-CoA <=> 3-Oxotetradecanoyl-CoA. (S)-3-Hydroxytetradecanoyl-CoA + NAD+ <=> 3-Oxotetradecanoyl-CoA + NADH (R04739, EC 1.1.1.35). Catalysed by 3-hydroxyacyl-CoA dehydrogenase: Desku_0255.
  3-Oxotetradecanoyl-CoA <=> Lauroyl-CoA + Acetyl-CoA. Lauroyl-CoA + Acetyl-CoA <=> CoA + 3-Oxotetradecanoyl-CoA (R03858, EC 2.3.1.16). Catalysed by acetyl-CoA acyltransferase: Desku_0254, Desku_0331.
  (S)-3-Hydroxydodecanoyl-CoA <=> 3-Oxododecanoyl-CoA. (S)-3-Hydroxydodecanoyl-CoA + NAD+ <=> 3-Oxododecanoyl-CoA + NADH + H+ (R04741, EC 1.1.1.35). Catalysed by 3-hydroxyacyl-CoA dehydrogenase: Desku_0255.
  3-Oxododecanoyl-CoA <=> Decanoyl-CoA + Acetyl-CoA. Decanoyl-CoA + Acetyl-CoA <=> CoA + 3-Oxododecanoyl-CoA (R04742, EC 2.3.1.16). Catalysed by acetyl-CoA acyltransferase: Desku_0254, Desku_0331.
  (S)-Hydroxydecanoyl-CoA <=> 3-Oxodecanoyl-CoA. (S)-Hydroxydecanoyl-CoA + NAD+ <=> 3-Oxodecanoyl-CoA + NADH + H+ (R04743, EC 1.1.1.35). Catalysed by 3-hydroxyacyl-CoA dehydrogenase: Desku_0255.
  3-Oxodecanoyl-CoA <=> Octanoyl-CoA + Acetyl-CoA. Octanoyl-CoA + Acetyl-CoA <=> CoA + 3-Oxodecanoyl-CoA (R03778, EC 2.3.1.16). Catalysed by acetyl-CoA acyltransferase: Desku_0254, Desku_0331.
  (S)-3-Hydroxyoctanoyl-CoA <=> 3-Oxooctanoyl-CoA. (S)-3-Hydroxyoctanoyl-CoA + NAD+ <=> 3-Oxooctanoyl-CoA + NADH + H+ (R04745, EC 1.1.1.35). Catalysed by 3-hydroxyacyl-CoA dehydrogenase: Desku_0255.
  3-Oxooctanoyl-CoA <=> Hexanoyl-CoA + Acetyl-CoA. Hexanoyl-CoA + Acetyl-CoA <=> CoA + 3-Oxooctanoyl-CoA (R04747, EC 2.3.1.16). Catalysed by acetyl-CoA acyltransferase: Desku_0254, Desku_0331.
  Hexanoyl-CoA => trans-Hex-2-enoyl-CoA. Hexanoyl-CoA + FAD <=> trans-Hex-2-enoyl-CoA + FADH2 (R04751, EC 1.3.8.1). Catalysed by butyryl-CoA dehydrogenase: Desku_1229.
  (S)-Hydroxyhexanoyl-CoA <=> 3-Oxohexanoyl-CoA. (S)-Hydroxyhexanoyl-CoA + NAD+ <=> 3-Oxohexanoyl-CoA + NADH + H+ (R04748, EC 1.1.1.35). Catalysed by 3-hydroxyacyl-CoA dehydrogenase: Desku_0255.
  3-Oxohexanoyl-CoA <=> Butanoyl-CoA + Acetyl-CoA. Acetyl-CoA + Butanoyl-CoA <=> CoA + 3-Oxohexanoyl-CoA (R01177, EC 2.3.1.16, 2.3.1.9). Catalysed by acetyl-CoA C-acetyltransferase: Desku_0334, Desku_0337, Desku_0709, Desku_0809, Desku_1211, Desku_1232, Desku_2923; acetyl-CoA acyltransferase: Desku_0254, Desku_0331.
  Butanoyl-CoA => Crotonoyl-CoA. Butanoyl-CoA + FAD <=> FADH2 + Crotonoyl-CoA (R01175, EC 1.3.8.1). Catalysed by butyryl-CoA dehydrogenase: Desku_1229.
  (S)-3-Hydroxybutanoyl-CoA <=> Acetoacetyl-CoA. (S)-3-Hydroxybutanoyl-CoA + NAD+ <=> Acetoacetyl-CoA + NADH + H+ (R01975, EC 1.1.1.35). Catalysed by 3-hydroxyacyl-CoA dehydrogenase: Desku_0255.
  Acetoacetyl-CoA <=> Acetyl-CoA. 2 Acetyl-CoA <=> CoA + Acetoacetyl-CoA (R00238, EC 2.3.1.16, 2.3.1.9). Catalysed by acetyl-CoA C-acetyltransferase: Desku_0334, Desku_0337, Desku_0709, Desku_0809, Desku_1211, Desku_1232, Desku_2923; acetyl-CoA acyltransferase: Desku_0254, Desku_0331.
  Hexadecanoic acid <=> Palmitoyl-CoA. ATP + Hexadecanoic acid + CoA <=> AMP + Palmitoyl-CoA + Diphosphate (R01280, EC 6.2.1.3). Catalysed by long-chain-fatty-acid---CoA ligase: Desku_1134, Desku_2930.
  Primary alcohol <=> Aldehyde. Primary alcohol + NAD+ <=> Aldehyde + NADH + H+ (R00623, EC 1.1.1.1). Catalysed by acetaldehyde dehydrogenase / alcohol dehydrogenase: Desku_1273; alcohol dehydrogenase: Desku_2952.

[Modules complete in this genome]
  beta-Oxidation, acyl-CoA synthesis (M00086)
